Biotin biosynthesis in Streptomyces calidiresistens

Class: Cofactor biosynthesis. Proteins placed by automatic annotation (unreviewed entries).

Sub-pathway: 7,8-diaminononanoate from 8-amino-7-oxononanoate (SAM route)
Step 1 of 1: adenosylmethionine--8-amino-7-oxononanoate transaminase (EC 2.6.1.62). Genes: bioA (FOE67_25060, A0A7W3T8H4)
  (8S)-8-amino-7-oxononanoate + S-adenosyl-L-methionine = S-adenosyl-4-methylsulfanyl-2-oxobutanoate + (7R,8S)-7,8-diammoniononanoate [RHEA:16861]

Sub-pathway: biotin from 7,8-diaminononanoate
Step 2 of 2: biotin synthase (EC 2.8.1.6). Genes: bioB (FOE67_04160, A0A7W3T0N0)
  (4R,5S)-dethiobiotin + (sulfur carrier)-SH + 2 reduced [2Fe-2S]-[ferredoxin] + 2 S-adenosyl-L-methionine = (sulfur carrier)-H + biotin + 2 5'-deoxyadenosine + 2 L-methionine + 2 oxidized [2Fe-2S]-[ferredoxin] [RHEA:22060]

Not placed at a step:
Other members. Genes: FOE67_27320 (A0A7W3T8U8)
